EMBL GEMs Arcobacter cibarius LMG 21996: Transport, extracellular
Organism: Arcobacter cibarius LMG 21996
21 reactions and 8 genes.
The model file names no subsystems; reactions are grouped by the subsystem or pathway that their identifiers have in BiGG, VMH, KEGG or MetaCyc, so a group may be only a fragment of its pathway.

reaction | equation | compartment | EC | gene rule | PMID
ACALDt: Acetaldehyde reversible transport | Acetaldehyde [extracellular space] <=> Acetaldehyde [cytosol] | several | - | none (spontaneous) | -
ASPt2_2: Aspartate transport via proton symport (2 H) | L-Aspartate [extracellular space] + 2 H+ [extracellular space] => L-Aspartate [cytosol] + 2 H+ [cytosol] | several | - | WP_024774525.1 | -
BUTt2r: Butyrate transport via proton symport, reversible | Butyrate (n-C4:0) [extracellular space] + H+ [extracellular space] <=> Butyrate (n-C4:0) [cytosol] + H+ [cytosol] | several | - | - | -
CO2t: CO2 transporter via diffusion | CO2 [extracellular space] <=> CO2 [cytosol] | several | - | none (spontaneous) | -
DAPabc: M-diaminopimelic acid ABC transport | ATP [cytosol] + H2O [cytosol] + Meso-2,6-Diaminoheptanedioate [extracellular space] => Meso-2,6-Diaminoheptanedioate [cytosol] + ADP [cytosol] + H+ [cytosol] + Phosphate [cytosol] | several | - | - | -
FUMt2_2: Fumarate transport via proton symport (2 H) | Fumarate [extracellular space] + 2 H+ [extracellular space] => Fumarate [cytosol] + 2 H+ [cytosol] | several | - | WP_024774525.1 | -
GLYALDt: Glyceraldehyde facilitated diffusion | D-Glyceraldehyde [extracellular space] <=> D-Glyceraldehyde [cytosol] | several | - | - | -
H2Ot: H2O transport via diffusion | H2O [extracellular space] <=> H2O [cytosol] | several | - | WP_024775392.1 (can also be spontaneous) | -
H2St | Hydrogen sulfide [extracellular space] <=> Hydrogen sulfide [cytosol] | several | - | none (spontaneous) | -
IDONt2r: L-idonate transport via proton symport, reversible | H+ [extracellular space] + L-Idonate [extracellular space] <=> H+ [cytosol] + L-Idonate [cytosol] | several | 3.6.3 | - | -
Kt2r: Potassium reversible transport  via proton symport | H+ [extracellular space] + Potassium [extracellular space] => H+ [cytosol] + Potassium [cytosol] | several | - | WP_024775275.1 | -
MALt2_2: Malate transport via proton symport (2 H) | 2 H+ [extracellular space] + L-Malate [extracellular space] => 2 H+ [cytosol] + L-Malate [cytosol] | several | - | WP_024774525.1 | -
NAt3_1: Sodium proton antiporter  HNA is 11 | Sodium [cytosol] + H+ [extracellular space] => H+ [cytosol] + Sodium [extracellular space] | several | - | WP_024774748.1 or WP_024775260.1 | -
NH4t: Ammonia reversible transport | Ammonium [extracellular space] <=> Ammonium [cytosol] | several | - | WP_024774528.1 (can also be spontaneous) | -
NOt: NO transport (diffusion) | Nitric oxide [extracellular space] <=> Nitric oxide [cytosol] | several | - | - | -
O2t: O2 transport  diffusion | O2 [extracellular space] <=> O2 [cytosol] | several | - | none (spontaneous) | -
PIt2r: Phosphate reversible transport via symport | H+ [extracellular space] + Phosphate [extracellular space] <=> H+ [cytosol] + Phosphate [cytosol] | several | - | WP_024774307.1 or WP_034218560.1 | -
SPMDt3: Spermidine transport out via proton antiport | Spermidine [cytosol] + H+ [extracellular space] => H+ [cytosol] + Spermidine [extracellular space] | several | - | - | -
SUCCt2_2: Succinate transport via proton symport (2 H) | 2 H+ [extracellular space] + Succinate [extracellular space] => 2 H+ [cytosol] + Succinate [cytosol] | several | - | WP_024774525.1 | -
SUCCt2r: Succinate transport via proton symport | H+ [extracellular space] + Succinate [extracellular space] <=> H+ [cytosol] + Succinate [cytosol] | several | - | WP_024774525.1 | -
UREAt: Urea transport via facilitate diffusion | Urea [extracellular space] <=> Urea [cytosol] | several | - | - | -

Genes: WP_024774525.1, WP_024775392.1, WP_024775275.1, WP_024774748.1, WP_024775260.1, WP_024774528.1, WP_024774307.1, WP_034218560.1